Multi-process regulation > circadian clock system > evening element regulation > clock factor (REVEILLE)
Fragaria vesca, MapMan bin assignment (PLAZA 5.0)

Identifier: 27.1.6.2
Parent bin: Multi-process regulation > circadian clock system > evening element regulation

Genes assigned to this bin (3):
- FvH4_6g15160
- FvH4_7g15140
- FvH4_7g30300
